# LOC104818560 targets

Organism: Tarenaya hassleriana
Source: PlantRegMap
Method: promoter scan with the factor's binding motif, no further support

Genes with the motif in their promoter (418):
LOC104798428, LOC104798497, LOC104798573, LOC104798574, LOC104798592, LOC104798620, LOC104798627, LOC104798777, LOC104798847, LOC104798993, LOC104799065, LOC104799221, LOC104799371, LOC104799380, LOC104799381, LOC104799454, LOC104799577, LOC104799608, LOC104799642, LOC104799652, LOC104799714, LOC104799757, LOC104799878, LOC104800021, LOC104800058,
LOC104800164, LOC104800305, LOC104800563, LOC104800603, LOC104800714, LOC104800716, LOC104800751, LOC104800752, LOC104800900, LOC104800983, LOC104801092, LOC104801194, LOC104801229, LOC104801233, LOC104801343, LOC104801351, LOC104801401, LOC104801402, LOC104801449, LOC104801450, LOC104801497, LOC104801564, LOC104801592, LOC104801645, LOC104801673,
LOC104801676, LOC104801685, LOC104801709, LOC104801942, LOC104801943, LOC104802017, LOC104802142, LOC104802282, LOC104802526, LOC104802529, LOC104802531, LOC104802641, LOC104802777, LOC104802900, LOC104802919, LOC104803056, LOC104803094, LOC104803114, LOC104803137, LOC104803222, LOC104803530, LOC104803559, LOC104803638, LOC104803646, LOC104803697,
LOC104803736, LOC104803892, LOC104803993, LOC104804001, LOC104804017, LOC104804056, LOC104804067, LOC104804080, LOC104804082, LOC104804201, LOC104804313, LOC104804413, LOC104804419, LOC104804422, LOC104804441, LOC104804448, LOC104804509, LOC104804525, LOC104804527, LOC104804571, LOC104804621, LOC104804696, LOC104804737, LOC104804763, LOC104804764,
LOC104804884, LOC104805071, LOC104805095, LOC104805196, LOC104805259, LOC104805435, LOC104805436, LOC104805627, LOC104805662, LOC104805828, LOC104805911, LOC104805963, LOC104805973, LOC104805997, LOC104806002, LOC104806003, LOC104806103, LOC104806117, LOC104806169, LOC104806220, LOC104806285, LOC104806298, LOC104806364, LOC104806395, LOC104806398,
LOC104806492, LOC104806576, LOC104806606, LOC104806830, LOC104807018, LOC104807131, LOC104807165, LOC104807222, LOC104807395, LOC104807402, LOC104807716, LOC104807816, LOC104807878, LOC104807895, LOC104807897, LOC104807899, LOC104807928, LOC104808016, LOC104808017, LOC104808018, LOC104808082, LOC104808152, LOC104808323, LOC104808386, LOC104808391,
LOC104808396, LOC104808469, LOC104808538, LOC104808630, LOC104808633, LOC104808737, LOC104808788, LOC104808789, LOC104808960, LOC104809009, LOC104809042, LOC104809092, LOC104809203, LOC104809229, LOC104809258, LOC104809296, LOC104809450, LOC104809483, LOC104809515, LOC104809516, LOC104809533, LOC104809744, LOC104809756, LOC104809790, LOC104809804,
LOC104809901, LOC104809992, LOC104810077, LOC104810117, LOC104810131, LOC104810227, LOC104810335, LOC104810361, LOC104810403, LOC104810407, LOC104810418, LOC104810504, LOC104810552, LOC104810697, LOC104810963, LOC104811071, LOC104811143, LOC104811183, LOC104811272, LOC104811471, LOC104811538, LOC104811619, LOC104811710, LOC104811746, LOC104811778,
LOC104811881, LOC104811990, LOC104812142, LOC104812195, LOC104812202, LOC104812208, LOC104812295, LOC104812722, LOC104812770, LOC104812799, LOC104813192, LOC104813339, LOC104813358, LOC104813398, LOC104813503, LOC104813532, LOC104813533, LOC104813626, LOC104813659, LOC104813677, LOC104813698, LOC104813707, LOC104813735, LOC104813822, LOC104813871,
LOC104813907, LOC104813958, LOC104814194, LOC104814280, LOC104814545, LOC104814563, LOC104814569, LOC104814587, LOC104814623, LOC104814637, LOC104814818, LOC104814879, LOC104815060, LOC104815064, LOC104815104, LOC104815126, LOC104815149, LOC104815232, LOC104815347, LOC104815348, LOC104815409, LOC104815426, LOC104815555, LOC104815605, LOC104815742,
LOC104815914, LOC104816151, LOC104816232, LOC104816324, LOC104816326, LOC104816592, LOC104816757, LOC104816773, LOC104816831, LOC104816983, LOC104817006, LOC104817074, LOC104817161, LOC104817217, LOC104817276, LOC104817414, LOC104817562, LOC104817946, LOC104817955, LOC104818026, LOC104818028, LOC104818056, LOC104818066, LOC104818081, LOC104818104,
LOC104818129, LOC104818251, LOC104818563, LOC104818622, LOC104818662, LOC104818708, LOC104818766, LOC104818797, LOC104819152, LOC104819166, LOC104819225, LOC104819291, LOC104819304, LOC104819387, LOC104819395, LOC104819461, LOC104819618, LOC104819814, LOC104819862, LOC104819928, LOC104819932, LOC104820071, LOC104820088, LOC104820092, LOC104820128,
LOC104820170, LOC104820448, LOC104820466, LOC104820507, LOC104820564, LOC104820797, LOC104820924, LOC104820941, LOC104821030, LOC104821143, LOC104821244, LOC104821282, LOC104821344, LOC104821349, LOC104821350, LOC104821464, LOC104821615, LOC104821630, LOC104821860, LOC104821896, LOC104821983, LOC104822002, LOC104822028, LOC104822042, LOC104822220,
LOC104822361, LOC104822488, LOC104822538, LOC104822572, LOC104822609, LOC104822625, LOC104822935, LOC104823077, LOC104823271, LOC104823279, LOC104823330, LOC104823362, LOC104823401, LOC104823470, LOC104823500, LOC104823592, LOC104823603, LOC104823666, LOC104823681, LOC104823868, LOC104823933, LOC104824008, LOC104824042, LOC104824071, LOC104824143,
LOC104824170, LOC104824241, LOC104824353, LOC104824469, LOC104824557, LOC104824574, LOC104824652, LOC104824697, LOC104824705, LOC104824707, LOC104824708, LOC104824709, LOC104824780, LOC104824908, LOC104825032, LOC104825046, LOC104825295, LOC104825307, LOC104825312, LOC104825457, LOC104825483, LOC104825504, LOC104825566, LOC104825634, LOC104825638,
LOC104825670, LOC104825741, LOC104825761, LOC104825771, LOC104825849, LOC104825871, LOC104825933, LOC104826027, LOC104826070, LOC104826205, LOC104826274, LOC104826307, LOC104826312, LOC104826351, LOC104826433, LOC104826606, LOC104826825, LOC104827000, LOC104827001, LOC104827052, LOC104827053, LOC104827068, LOC104827217, LOC104827219, LOC104827376,
LOC104827430, LOC104827473, LOC104827582, LOC104827679, LOC104827705, LOC104827728, TRNAA-AGC, TRNAC-GCA, TRNAD-GUC, TRNAG-UCC, TRNAN-GUU, TRNAP-CGG, TRNAP-UGG, TRNAR-CCU, TRNAS-GCU, TRNAT-AGU, TRNAT-UGU, TRNAV-CAC

Product: probable WRKY transcription factor 75
